Pathway: Homologous recombination - Dorea formicigenerans
KEGG pathway dfm03440
Organism: Dorea formicigenerans (Prokaryotes > Bacteria > Clostridia > Dorea)
Derived from the reference map by orthology, which does not show that the pathway is active here.
Class: Genetic Information Processing > Replication and repair

[Genes]
  recJ (NQ560_06275): single-stranded-DNA-specific exonuclease RecJ [K07462; EC 3.1.-.-]
  NQ560_13990: single-stranded DNA-binding protein [K03111]
  recF (NQ560_00020): DNA replication/repair protein RecF [K03629]
  recR (NQ560_14215): recombination mediator RecR [K06187]
  recA (NQ560_08275): recombinase RecA [K03553]
  polA (NQ560_08125): DNA polymerase I [K02335; EC 2.7.7.7]
  ruvA (NQ560_07310): Holliday junction branch migration protein RuvA [K03550]
  ruvB (NQ560_07315): Holliday junction branch migration DNA helicase RuvB [K03551; EC 5.6.2.4]
  NQ560_03245: putative DNA binding domain-containing protein [K03655; EC 5.6.2.4]
  recG (NQ560_07375): ATP-dependent DNA helicase RecG [K03655; EC 5.6.2.4]
  NQ560_03650: putative DNA binding domain-containing protein [K03655; EC 5.6.2.4]
  NQ560_05615: ATP-dependent RecD-like DNA helicase [K03581; EC 3.1.11.5]
  NQ560_13095: ATP-dependent RecD-like DNA helicase [K03581; EC 3.1.11.5]
  NQ560_13300: DNA polymerase III subunit alpha [K02337; EC 2.7.7.7]
  NQ560_11155: PolC-type DNA polymerase III [K03763; EC 2.7.7.7]
  dnaN (NQ560_00010): DNA polymerase III subunit beta [K02338; EC 2.7.7.7]
  dnaX (NQ560_14225): DNA polymerase III subunit gamma/tau [K02343; EC 2.7.7.7]
  priA (NQ560_11115): primosomal protein N' [K04066; EC 5.6.2.4]
